Nucleotide metabolism

Organism: Chenopodium quinoa
Source: Plant Reactome R-CQI-5655149; GO: nucleotide metabolic process (GO:0009117)

Inferred computationally, by protein orthology, from the curated rice pathway; names of forms and residue numbers follow that pathway's proteins.

Part of: Metabolism and regulation
Child pathways:
- PRPP biosynthesis I
- Ureide biosynthesis

Genes (sub-pathways included) (15): AUR62029141, AUR62029142, LOC110701322, LOC110709227, LOC110712592, LOC110717091, LOC110720438, LOC110720443, LOC110721603, LOC110721609, LOC110723244, LOC110726097, LOC110734420, LOC110736203, LOC110736659